Carbohydrate-active enzymes of one genome, by CAZy family (locus or protein name [GenBank protein]).
Glycoside Hydrolases (GH) in 50 proteins; GlycosylTransferases (GT) in 44 proteins; Carbohydrate Esterases (CE) in 3 proteins; Auxiliary Activitys (AA) in 2 proteins; Carbohydrate-Binding Modules (CBM) in 12 proteins

GH1
  SMB2099_0806 [CDJ75420.1]
  SMB2099_0124 (BglB) [CDJ74738.1]
  SMB2099_0515 (AscB) [CDJ75129.1]
  SMB2099_2392 (BglA) [CDJ77006.1]
GH2
  SMB2099_3081 [CDJ77695.1]
  SMB2099_1920 (EbgA) [CDJ76534.1]
GH3
  SMB2099_1318 (BglX) [CDJ75932.1]
  SMB2099_1872 (NagZ) [CDJ76486.1]
  SMB2099_2204 [CDJ76818.1]
GH4
  SMB2099_4431 (ChbF) [CDJ79045.1]
  SMB2099_1956 [CDJ76570.1]
GH8
  SMB2099_0146 (BcsZ) [CDJ74760.1]
GH13
  SMB2099_1344 (AmyA) [CDJ75958.1]
  SMB2099_0446 (TreC) [CDJ75060.1]
  SMB2099_0064 (MalS) [CDJ74678.1]
GH18
  SMB2099_2632 [CDJ77246.1]
  SMB2099_0133 [CDJ74747.1]
GH18+CBM12
  SMB2099_1162 [CDJ75776.1]
GH18+CBM5
  SMB2099_3457 [CDJ78071.1]
GH20
  SMB2099_1171 [CDJ75785.1]
  SMB2099_0451 [CDJ75065.1]
GH23
  SMB2099_3619 (MltF) [CDJ78233.1]
  SMB2099_3849 [CDJ78463.1]
  SMB2099_4062 (MltE) [CDJ78676.1]
  SMB2099_0644 (SlT) [CDJ75258.1]
  SMB2099_4019 (MltC) [CDJ78633.1]
  SMB2099_2068 [CDJ76682.1]
GH23+CBM50+CBM50
  SMB2099_0842 (MltD) (fragment) [CDJ75456.1]
GH24
  SMB2099_3223 [CDJ77837.1]
  SMB2099_4128 [CDJ78742.1]
  SMB2099_0828 [CDJ75442.1]
GH31
  SMB2099_3568 [CDJ78182.1]
GH32
  SMB2099_4053 [CDJ78667.1]
  SMB2099_2023 (fragment) [CDJ76637.1]
GH39
  SMB2099_1554 [CDJ76168.1]
GH63
  SMB2099_1917 [CDJ76531.1]
GH73
  SMB2099_2853 (FlgJ) [CDJ77467.1]
GH77
  SMB2099_4474 (MalQ) [CDJ79088.1]
GH102
  SMB2099_3765 (MltA) [CDJ78379.1]
GH103
  SMB2099_2658 (Mltβ-1) [CDJ77272.1]
  SMB2099_3370 (Mltβ-2) [CDJ77984.1]
GH186
  SMB2099_1816 (OpgG) [CDJ76430.1]
GHnc
  SMB2099_2951 [CDJ77565.1]
  SMB2099_1857 (YceG) [CDJ76471.1]
GT1
  SMB2099_0675 [CDJ75289.1]
GT2
  SMB2099_3373 (PgaC) [CDJ77987.1]
  SMB2099_2784 [CDJ77398.1]
  SMB2099_2720 (YibD) [CDJ77334.1]
  SMB2099_1817 (OpgH) [CDJ76431.1]
  SMB2099_2090 (ArnC) [CDJ76704.1]
  SMB2099_0144 (BcsA) [CDJ74758.1]
  SMB2099_4673 [CDJ79287.1]
  SMB2099_2782 [CDJ77396.1]
GT4
  SMB2099_4670 (RfaB) [CDJ79284.1]
  SMB2099_1561 [CDJ76175.1]
  SMB2099_1547 (fragment) [CDJ76161.1]
  SMB2099_1550 [CDJ76164.1]
  SMB2099_4665 [CDJ79279.1]
  SMB2099_2783 [CDJ77397.1]
  SMB2099_1549 [CDJ76163.1]
  SMB2099_4669 (RfaG) [CDJ79283.1]
  SMB2099_1560 [CDJ76174.1]
GT5
  SMB2099_4490 (GlgA) (fragment) [CDJ79104.1]
GT9
  SMB2099_4663 (RfaC) [CDJ79277.1]
  SMB2099_4671 [CDJ79285.1]
  SMB2099_4668 (RfaQ) [CDJ79282.1]
  SMB2099_4662 (RfaF) [CDJ79276.1]
  SMB2099_3059 [CDJ77673.1]
GT19
  SMB2099_3729 (LpxB) [CDJ78343.1]
GT20
  SMB2099_0536 (OtsA) (fragment) [CDJ75150.1]
GT26
  SMB2099_0168 (RffM) [CDJ74782.1]
GT28
  SMB2099_0730 (MurG) [CDJ75344.1]
GT30
  SMB2099_4672 (WaaA) [CDJ79286.1]
GT35
  SMB2099_4475 [CDJ79089.1]
  SMB2099_4489 [CDJ79103.1]
GT51
  SMB2099_4452 (MrcA) [CDJ79066.1]
  SMB2099_3749 [CDJ78363.1]
  SMB2099_3962 (MrcB) [CDJ78576.1]
  SMB2099_4183 (MtgA) [CDJ78797.1]
GT56
  SMB2099_0166 (RffT) [CDJ74780.1]
GT73
  SMB2099_3061 [CDJ77675.1]
GT83
  SMB2099_2093 (ArnT) [CDJ76707.1]
GT84+GH189+GH94
  SMB2099_3254 (NdvB) [CDJ77868.1]
GT119
  SMB2099_0729 (FtsW) [CDJ75343.1]
  SMB2099_1137 (MrdB) [CDJ75751.1]
GT120
  SMB2099_0167 (WzyE) [CDJ74781.1]
GT121
  SMB2099_4664 [CDJ79278.1]
  SMB2099_4249 [CDJ78863.1]
CE4+GH153
  SMB2099_3374 (PgaB) [CDJ77988.1]
CE9
  SMB2099_1165 (NagA) [CDJ75779.1]
CE11
  SMB2099_0736 (LpxC) (fragment) [CDJ75350.1]
AA10
  SMB2099_3459 [CDJ78073.1]
AA10+CBM73
  SMB2099_1036 [CDJ75650.1]
CBM34+GH13
  SMB2099_0963 (MalZ) [CDJ75577.1]
CBM48+GH13
  SMB2099_4493 (GlgB) [CDJ79107.1]
  SMB2099_4492 (GlgX) [CDJ79106.1]
CBM50
  SMB2099_0796 (NlpD) [CDJ75410.1]
  SMB2099_2752 [CDJ77366.1]
  SMB2099_3838 [CDJ78452.1]
  SMB2099_2679 [CDJ77293.1]
CBM50+CBM50
  SMB2099_0339 [CDJ74953.1]

The entry described above is Serratia marcescens SMB2099.